Polypeptide chain elongation in Clostridium tarantellae

Class: Protein biosynthesis. Proteins placed by automatic annotation (unreviewed entries).

Other members. Genes: efp (GBZ86_03240, A0A6I1MK10)
